EMBL GEMs Borreliella garinii CIP 103362, a genome-scale metabolic model of Borreliella garinii CIP 103362: subsystems with one or two reactions
The model file names no subsystems; reactions are grouped by the subsystem or pathway that their identifiers have in BiGG, VMH, KEGG or MetaCyc, so a group may be only a fragment of its pathway.

Nucleotides and nucleic acids
1. 3  nucleotidase  3  AMP (3NUCLE1), EC 3.1.3.6
   H2O + 3'-AMP => Adenosine + Phosphate  (cytosol)
2. Deoxycytidine kinase (ADADir), EC 2.7.1.145, 2.7.1.213, 2.7.1.74
   ATP + Deoxycytidine => ADP + DCMP + H+  (cytosol)
   Genes: WP_088123888.1

Aromatic Compounds Degradation, B Ketoadipate pathway
1. 3-oxoadipate CoA-transferase (3OADPCOAT), EC 2.8.3.6
   Succinyl-CoA + 3-Oxoadipate => 3-Oxoadipyl-CoA + Succinate  (cytosol)

Benzoate degradation
1. 3-oxoadipyl-CoA thiolase (3OXCOAT), EC 2.3.1.174
   CoA + 3-Oxoadipyl-CoA => Acetyl-CoA + Succinyl-CoA  (cytosol)
   Genes: WP_032989157.1

3PG transport
1. 3 Phospho D glycerate transport inout via proton symport (3PGt6)
   H+ [extracellular space] + 3-Phospho-D-glycerate [extracellular space] <=> 3-Phospho-D-glycerate [cytosol] + H+ [cytosol]

Lipids
1. Acyl CoA dehydrogenase  2 methylbutnoyl CoA (ACOAD20), EC 1.3.99.2
   O2 + 2 2-Methylbutanoyl-CoA => 2 H2O + 2 Trans-2-Methylbut-2-enoyl-CoA  (cytosol)

Pyruvate Met
1. Acylphosphatase (2) (ACYP_2), EC 3.6.1.7
   Acetyl phosphate + H2O => Acetate + H+ + Phosphate  (cytosol)
   Genes: WP_029346882.1

Nucleotides
1. Adenylate kinase (d form) (ADKd)
   DAMP + DATP <=> 2 DADP  (cytosol)
   Genes: WP_075226382.1
2. Nucleoside-diphosphate kinase (ATP dIDP) (NDPK10), EC 2.7.4.6
   ATP + DIDP => ADP + DITP  (cytosol)
   Genes: WP_029346517.1

Alanine and Aspartate Metabolism
1. Alanine racemase (ALAR), EC 5.1.1.1
   L-Alanine <=> D-Alanine  (cytosol)
   Genes: WP_088123890.1

Glycerolipid metabolism
1. Alcohol dehydrogenase  glycerol  NADP (ALCD19y), EC 1.1.1.72
   D-Glyceraldehyde + H+ + NADPH => Glycerol + NADP+  (cytosol)
   Genes: WP_029346487.1

Ubiquinone Biosynthesis
1. S-adenosylmethione:2-demthylmenaquinone methyltransferase (menaquinone 8) (AMMQT8)
   2-Demethylmenaquinone 8 + S-Adenosyl-L-methionine + H+ => S-Adenosyl-L-homocysteine + Menaquinol 8  (cytosol)

Arginine and proline metabolism
1. Aminopeptidase (pro-gly) (AMPTASEPG)
   H2O + L-Prolinylglycine => Glycine + L-Proline  (cytosol)
   Genes: WP_029346401.1
2. Ornithine carbamoyltransferase (OCBT), EC 2.1.3.3
   Carbamoyl phosphate + Ornithine <=> L-Citrulline + H+ + Phosphate  (cytosol)
   Genes: WP_029346629.1

Sulfur metabolism
1. Adenosine 5'-phosphosulfate reductase; (APSR), EC 1.8.4.10
   Adenosine 5'-phosphosulfate + Reduced thioredoxin => AMP + 2 H+ + Sulfite + Oxidized thioredoxin  (cytosol)
2. Sulfite reductase (ferredoxin dependent) (SULR3)
   8 H+ + Sulfite + 3 Ferredoxin (reduced form 4:2) => 3 H2O + Hydrogen sulfide + 3 Ferredoxin (oxidized form 4:2)  (cytosol)

ATP-driven transport
1. L-arginine transport via ABC system (ARGabc), EC 3.6.3.21
   ATP [cytosol] + H2O [cytosol] + L-Arginine [extracellular space] => ADP [cytosol] + L-Arginine [cytosol] + H+ [cytosol] + Phosphate [cytosol]
2. Glycine transport via ABC system (GLYabc)
   ATP [cytosol] + H2O [cytosol] + Glycine [extracellular space] => ADP [cytosol] + Glycine [cytosol] + H+ [cytosol] + Phosphate [cytosol]

Urea cycle/amino group metabolism
1. Arginase (ARGN), EC 3.5.3.1
   L-Arginine + H2O => Ornithine + Urea  (cytosol)

ARG transport
1. Arginine/ornithine antiporter (ARGORNt7)
   Ornithine [cytosol] + L-Arginine [extracellular space] <=> L-Arginine [cytosol] + Ornithine [extracellular space]

Threonine and Lysine Metabolism
1. L-allo-threonine dehydrogenase (ATHRDHr), EC 1.1.1.381
   L-Allo-threonine + NADP+ <=> L-2-Amino-3-oxobutanoate + H+ + NADPH  (cytosol)

Secondary transporters
1. Chorismate transport inout via proton symport (CHORt2)
   H+ [extracellular space] + Chorismate [extracellular space] <=> Chorismate [cytosol] + H+ [cytosol]

Purine metabolism
1. Deoxyadenosine kinase (DADNK), EC 2.7.1.76
   ATP + Deoxyadenosine => ADP + DAMP + H+  (cytosol)
   Genes: WP_088123888.1
2. Nucleoside diphosphate kinase  ATPIDP (NDPK9), EC 2.7.4.6
   ATP + IDP => ADP + ITP  (cytosol)
   Genes: WP_029346517.1

Other Amino Acid Metabolism
1. D amino acid oxidase (DALAOX), EC 1.4.3.3
   D-Alanine + H2O + O2 => Hydrogen peroxide + Ammonium + Pyruvate  (cytosol)
   Genes: WP_075226307.1

Fatty Acid Metabolism
1. Stearoyl CoA desaturase  n C180CoA   n C181CoA (DESAT18), EC 1.14.19.1
   H+ + NADPH + O2 + Stearoyl-CoA (n-C18:0CoA) => 2 H2O + NADP+ + Octadecenoyl-CoA (n-C18:1CoA)  (cytosol)
2. Fatty acid oxidation (n-C16:0) (FAO2)
   ATP + 8 CoA + 7 FAD + 7 H2O + Hexadecanoate (n-C16:0) + 7 NAD+ => 8 Acetyl-CoA + AMP + 7 FADH2 + 7 H+ + 7 NADH + Diphosphate  (cytosol)

Fatty acid activation
1. Fatty acid  CoA ligase  hexadecanoate (FACOAL160), EC 6.2.1.3
   ATP + CoA + Hexadecanoate (n-C16:0) => AMP + Palmitoyl-CoA (n-C16:0CoA) + Diphosphate  (cytosol)
   Genes: WP_029346391.1 or WP_029346614.1

Energy Metabolism
1. Menaquinone:FAD oxidoreductase (FADMQOR)
   FADH2 + Menaquinone 8 => FAD + Menaquinol 8  (cytosol)
2. Ferredoxin NADPH linked hydrogenase (HYDFDN2r)
   2 H2 + NADP+ + Ferredoxin (oxidized form 4:2) <=> 3 H+ + NADPH + Ferredoxin (reduced form 4:2)  (cytosol)

Fatty acid synthesis
1. Fatty acid biosynthesis (n-C14:1) (FASC141ACP)
   Dodecanoyl-ACP (n-C12:0ACP) + 2 H+ + Malonyl-[acyl-carrier protein] + NADPH => Acyl carrier protein + CO2 + H2O + NADP+ + Cis-tetradec-7-enoyl-[acyl-carrier protein] (n-C14:1)  (cytosol)

Citric Acid Cycle
1. FRD, EC 1.3.5.1
   FADH2 + Fumarate => FAD + Succinate  (cytosol)
2. Fumarase (FUM), EC 4.2.1.2
   Fumarate + H2O <=> L-Malate  (cytosol)

Central Metabolism
1. Glycerol-3-phosphate dehydrogenase (FAD) (G3PD), EC 1.1.99.5
   FAD + Glycerol 3-phosphate => Dihydroxyacetone phosphate + FADH2  (cytosol)
   Genes: WP_088123887.1

Glycine and Serine Metabolism
1. Glycine hydroxymethyltransferase, reversible (GHMT2r), EC 2.1.2.1
   L-Serine + 5,6,7,8-Tetrahydrofolate <=> Glycine + H2O + 5,10-Methylenetetrahydrofolate  (cytosol)
   Genes: WP_029346396.1
2. Glycine C-acetyltransferase (GLYAT), EC 2.3.1.37
   Acetyl-CoA + Glycine <=> L-2-Amino-3-oxobutanoate + CoA  (cytosol)

Glutamate metabolism
1. Glutamine synthetase (GLNS), EC 6.3.1.2
   ATP + L-Glutamate + Ammonium => ADP + L-Glutamine + H+ + Phosphate  (cytosol)

DGLU transport
1. D glutamate transport in via proton symport (GLU_Dt2)
   H+ [extracellular space] + D-Glutamate [extracellular space] => D-Glutamate [cytosol] + H+ [cytosol]

Glyoxylate and dicarboxylate metabolism
1. Glycine oxidase (GLYO1), EC 1.4.3.19, 1.4.3.3
   Glycine + H2O + O2 => Glyoxylate + Hydrogen peroxide + Ammonium  (cytosol)
   Genes: WP_075226307.1
2. Glyoxylate dehydrogenase (GLXO3r), EC 1.2.3.5
   Glyoxylate + H2O + O2 => H+ + Hydrogen peroxide + Oxalate  (cytosol)
   Genes: WP_029346436.1

Methylglyoxal Metabolism
1. Methylglyoxal synthase (MGSA), EC 4.2.3.3
   Dihydroxyacetone phosphate => Methylglyoxal + Phosphate  (cytosol)
   Genes: mgsA (can also be spontaneous)
2. Glyoxalase III (GLYOX3), EC 4.2.1.130
   H2O + Methylglyoxal => H+ + D-Lactate  (cytosol)

Butanoate metabolism
1. HCO3 equilibration reaction (HCO3E), EC 4.2.1.1
   CO2 + H2O <=> H+ + Bicarbonate  (cytosol)
   Genes: none (spontaneous)

Valine, leucine, and isoleucine metabolism
1. Isoleucine transaminase (ILETA), EC 2.6.1.42
   2-Oxoglutarate + L-Isoleucine <=> (S)-3-Methyl-2-oxopentanoate + L-Glutamate  (cytosol)

Starch and sucrose metabolism
1. Alpha glucosidase (MALT), EC 3.2.1.20
   H2O + Maltose => 2 D-Glucose  (cytosol)
   Genes: WP_075226490.1

Inositol phosphate metabolism
1. Myo Inositol 1 phosphate synthase (MI1PS), EC 5.5.1.4
   D-Glucose 6-phosphate => 1D-myo-Inositol 1-phosphate  (cytosol)

Vitamins and Cofactor Biosynthesis
1. 5,10-methylenetetrahydrofolate reductase (FADH2) (MTHFR), EC 1.7.99.5
   FADH2 + H+ + 5,10-Methylenetetrahydrofolate => 5-Methyltetrahydrofolate + FAD  (cytosol)
2. Phosphopantothenate-cysteine ligase (PPNCL), EC 6.3.2.5
   D-4'-Phosphopantothenate + CTP + L-Cysteine => N-((R)-4-Phosphopantothenoyl)-L-cysteine + CDP + H+ + Phosphate  (cytosol)
   Genes: WP_075226288.1

NAD Metabolism
1. Nicotinate-mononucleotide adenylyltransferase (NADS2), EC 6.3.5.1
   ATP + Deamino-NAD+ + L-Glutamine + H2O => AMP + L-Glutamate + H+ + NAD+ + Diphosphate  (cytosol)
   Genes: WP_075226363.1
2. Purine nucleoside phosphorylase (PNP), EC 2.4.2.1
   Phosphate + N Ribosylnicotinamide C11H15N2O5 <=> H+ + Nicotinamide + Alpha-D-Ribose 1-phosphate  (cytosol)

Nicotinate and nicotinamide metabolism
1. NAPRTase (NAPRT), EC 2.4.2.11
   H+ + Nicotinate + 5-Phospho-alpha-D-ribose 1-diphosphate => Nicotinate D-ribonucleotide + Diphosphate  (cytosol)
   Genes: WP_075226333.1

Biomass and maintenance functions
1. Nucleoside-triphosphatase (ATP) (NTP1), EC 3.6.4.9
   ATP + H2O => ADP + H+ + Phosphate  (cytosol)
   Genes: ftsH or WP_029346489.1 or rsgA
2. ATP maintenance requirement (ATPM), EC 3.6.1.15, 3.6.1.3, 3.6.1.5
   ATP + H2O => ADP + H+ + Phosphate  (cytosol)
   Genes: none (spontaneous)

Folate biosynthesis
1. PABB, EC 2.6.1.85
   Chorismate + Ammonium => 4-amino-4-deoxychorismate + H2O  (cytosol)

Anaplerotic Reactions
1. Inorganic triphosphatase (PPA2), EC 3.6.1.25
   H2O + Inorganic triphosphate => H+ + Phosphate + Diphosphate  (cytosol)

Histidine metabolism
1. Phosphoribosylpyrophosphate synthetase (PRPPS), EC 2.7.6.1
   ATP + Alpha-D-Ribose 5-phosphate <=> AMP + H+ + 5-Phospho-alpha-D-ribose 1-diphosphate  (cytosol)
   Genes: KCI44_RS02710

Calvin cycle/Pentose phosphate pathway
1. Phosphoribulokinase (PRUK), EC 2.7.1.19
   ATP + D-Ribulose 5-phosphate => ADP + H+ + D-Ribulose 1,5-bisphosphate  (cytosol)

Carbon fixation
1. Ribulose-bisphosphate carboxylase (RBCh), EC 4.1.1.39
   O2 + D-Ribulose 1,5-bisphosphate => 2-Phosphoglycolate + 3-Phospho-D-glycerate + 2 H+  (cytosol)

Pentose and glucuronate interconversions
1. Ribitol transport in via proton symporter (Rbtt2)
   H+ [extracellular space] + Ribitol [extracellular space] => H+ [cytosol] + Ribitol [cytosol]
2. Ribitol dehydrogenase (RBTDG), EC 1.1.1.56
   NAD+ + Ribitol <=> H+ + NADH + D-Ribulose  (cytosol)

Glycine, serine, alanine, and threonine metabolism
1. L-allo-Threonine Aldolase (THRA2i), EC 4.1.2.5
   L-Allo-threonine => Acetaldehyde + Glycine  (cytosol)
   Genes: WP_029346396.1
2. Threonine aldolase (THRAi), EC 4.1.2.5
   L-Threonine => Acetaldehyde + Glycine  (cytosol)
   Genes: WP_029346396.1

Thiamine metabolism
1. Thiaminase (TMN), EC 3.5.99.2
   H2O + Thiamin => 4-Amino-5-hydroxymethyl-2-methylpyrimidine + 4-Methyl-5-(2-hydroxyethyl)-thiazole + H+  (cytosol)

Oxidative Phosphorylation
1. Thioredoxin reductase (NADPH) (TRDR), EC 1.8.1.9
   H+ + NADPH + Oxidized thioredoxin => NADP+ + Reduced thioredoxin  (cytosol)
   Genes: WP_029346492.1 or WP_029346731.1
2. Trithionate Reductase (TTONR1pp)
   Menaquinol 8 [cytosol] + Trithionate [periplasm] => 4 H+ [cytosol] + Menaquinone 8 [cytosol] + Sulfite [periplasm] + Thiosulfate [periplasm]

Tyrosine, Tryptophan, and Phenylalanine Metabolism
1. Tryptophanase (L-tryptophan) (TRPAS2), EC 4.1.99.1
   H2O + L-Tryptophan <=> Indole + Ammonium + Pyruvate  (cytosol)
2. Phospho-L-tyrosine phosphatase (periplasmic) (TYRPpp)
   H2O + Phosphotyrosine => Phosphate + L-Tyrosine  (periplasm)